Phenylacetate degradation in Acinetobacter kookii

Class: Aromatic compound metabolism. Proteins placed by automatic annotation (unreviewed entries).

Member: phenylacetate--CoA ligase (EC 6.2.1.30). Genes: SAMN05421732_101882 (A0A1G6HA97)
  2-phenylacetate + ATP + CoA = phenylacetyl-CoA + AMP + diphosphate [RHEA:20956]
